# Protein biosynthesis > aminoacyl-tRNA synthetase activities > glutamyl-tRNA-dependent amidotransferase complex > component GatB

Organism: Miscanthus sinensis
Source: MapMan bin assignment (PLAZA 5.0)

Genes assigned to this bin (2):
- Misin09G144600
- Misin10G124700

Identifier: 17.2.8.2
Parent bin: Protein biosynthesis > aminoacyl-tRNA synthetase activities > glutamyl-tRNA-dependent amidotransferase complex
